Photosynthesis > photophosphorylation > Cytb6/f to PS-I electron carriers
Malus domestica, MapMan bin assignment (PLAZA 5.0)

Identifier: 1.1.3
Parent bin: Photosynthesis > photophosphorylation
Child terms with annotated genes: Photosynthesis > photophosphorylation > Cytb6/f to PS-I electron carriers > plastocyanin copper-protein (PetE) (2); Photosynthesis > photophosphorylation > Cytb6/f to PS-I electron carriers > cytochrome hemoprotein (Cytc6a) (2)

Photosynthesis > photophosphorylation > Cytb6/f to PS-I electron carriers > plastocyanin copper-protein (PetE) (2):
MD08G1007200, MD15G1006300

Photosynthesis > photophosphorylation > Cytb6/f to PS-I electron carriers > cytochrome hemoprotein (Cytc6a) (2):
MD05G1252700, MD10G1233800
